# Lipid metabolism > fatty acid biosynthesis > plastidial fatty acid synthase (ptFAS) system > ketoacyl-ACP reductase (KAR)

Organism: Lupinus albus
Source: MapMan bin assignment (PLAZA 5.0)

Genes assigned to this bin (2):
- Lalb_Chr07g0187311
- Lalb_Chr23g0277951

Identifier: 5.1.4.4
Parent bin: Lipid metabolism > fatty acid biosynthesis > plastidial fatty acid synthase (ptFAS) system
